Acetoin degradation in Kitasatospora setae KM-6054

Class: Ketone degradation. Proteins placed by automatic annotation (unreviewed entries).

Other members. Genes: KSE_33750 (E4NDA2)
